Organism: Drosophila melanogaster

Inferred computationally, by protein orthology, from the curated human pathway; names of forms and residue numbers follow that pathway's proteins.

Steps in order:

(1) MCM4, MCM6 and MCM7 form a heterotrimer
MCM7 + MCM6 + MCM4 (dpa) → MCM4:MCM6:MCM7
Compartment: nucleoplasm
Where:
  MCM4:MCM6:MCM7 = complex of MCM7, MCM6, MCM4 (dpa)
PMID: 10884341
Leads to: step 2

(2) MCM2 binds MCM4:MCM6:MCM7 heterotrimer
MCM2 + MCM4:MCM6:MCM7 → MCM2:MCM4:MCM6:MCM7
Compartment: nucleoplasm
Where:
  MCM2:MCM4:MCM6:MCM7 = complex of MCM2, MCM4:MCM6:MCM7
PMID: 10884341
Leads to: step 4

(3) MCM3 binds MCM5
MCM3 + MCM5 → MCM3:MCM5
Compartment: nucleoplasm
Where:
  MCM3:MCM5 = complex of MCM3, MCM5
PMID: 10884341, 11248027
Leads to: step 4

(4) Formation of MCM2-7 complex
MCM3:MCM5 + MCM2:MCM4:MCM6:MCM7 → MCM2-7
Compartment: nucleoplasm
Where:
  MCM2-7 = complex of MCM3:MCM5, MCM2:MCM4:MCM6:MCM7
PMID: 26222030, 27249176

(5) The geminin component of geminin:Cdt1 complexes is ubiquitinated, releasing Cdt1
CDT1:GMNN + 3 Ubiquitin → dup + geminin {ubiquitinylated lysine}
Compartment: nucleoplasm
Catalysed by: phospho-Cdh1:phospho-APC/C complex, ubiquitin-protein transferase activity (active unit: phosphorylated anaphase promoting complex (APC/C)) (EC 6.3.2.19)
Where:
  CDT1:GMNN = complex of dup, geminin
  Ubiquitin = any of RpL40(1-76), Ubi-p5E(1-76), UBI-P63E 1, UBI-P63E 2, UBI-P63E 3, UBI-P63E 11 (RpS27A), RpS27A(77-152)
  phospho-Cdh1:phospho-APC/C complex = complex of phospho-fzr {phosphorylated residue}, phosphorylated anaphase promoting complex (APC/C)
  phosphorylated anaphase promoting complex (APC/C) = complex of APC10, CDC27, CDC23, CDC16, mr, UBE2S (CG8188), lmgA, Ghost homologue of ANAPC15, APC4, Ubc2(2-193), ida, APC7, Ghost homologue of ANAPC16, shtd, eff, vih, Ghost homologue of CDC26
PMID: 17485488, 9635433, 11562349, 17234884
Leads to: step 6

(6) Ubiquitinated geminin is degraded by the proteasome
geminin {ubiquitinylated lysine} → 3 Ubiquitin
Compartment: nucleoplasm
Catalysed by: 26S proteasome, endopeptidase activity
Where:
  26S proteasome = complex of 20S core particle, 19S regulatory particle
  20S core particle = complex of 2 20S CP outer ring, 2 20S CP inner ring
  20S CP outer ring = complex of Prosalpha7, Prosalpha6, Prosalpha5, Prosalpha2, Prosalpha3, Prosalpha1, Homologues of PSMA7
  Homologues of PSMA7 = any of Prosalpha4, Prosalpha4T1, Prosalpha4T2
  20S CP inner ring = complex of Prosbeta1(35-239), Prosbeta3, Ghost homologue of PSMB1, Prosbeta4, Prosbeta5(60-263), Prosbeta2(44-277), Prosbeta7(46-264)
  19S regulatory particle = complex of 19S RP base, 19S RP lid
  19S RP base = complex of Rpn2, PSMC2:PSMC1:PSMD2, PSMC4:PSMC5, Rpn13, PSMC3:PSMC6
  PSMC2:PSMC1:PSMD2 = complex of Rpn1, PSMC2:PSMC1
  PSMC2:PSMC1 = complex of PSMC1 (Rpt2), Rpt1
  PSMC4:PSMC5 = complex of Rpt3, PSMC5 (Rpt6)
  PSMC3:PSMC6 = complex of Rpt4, Rpt5
  19S RP lid = complex of 19S RP lid particle 2, Rpn12
  19S RP lid particle 2 = complex of 19S RP Lid Module 1, 19S RP lid particle 3
  19S RP Lid Module 1 = complex of Rpn6, PSMD7:PSMD12:PSMD13:PSMD14
  PSMD7:PSMD12:PSMD13:PSMD14 = complex of PSMD14 (Rpn11), Rpn9, Rpn5, Rpn8
  19S RP lid particle 3 = complex of Rpn3, Rpn7, Ghost homologue of SEM1
PMID: 9635433, 17234884

Genes (sub-pathways included) (75): APC10, APC4, APC7, CG8188, Cdc16, Cdc23, Cdc27, Cdc6, Fs(2)Ket, His2Av, His2B, His3, His3.3A, His3.3B, His4, Kap-alpha1, Mcm2, Mcm3, Mcm5, Mcm6, Mcm7, Orc1, Orc2, Orc3, Orc4, Orc5, Orc6, Prosalpha1, Prosalpha2, Prosalpha3, Prosalpha4, Prosalpha4T1, Prosalpha4T2, Prosalpha5, Prosalpha6, Prosalpha7, Prosbeta1, Prosbeta2, Prosbeta3, Prosbeta4, Prosbeta5, Prosbeta7, RpL40, RpS27A, Rpn1, Rpn11, Rpn12, Rpn13, Rpn2, Rpn3, Rpn5, Rpn6, Rpn7, Rpn8, Rpn9, Rpt1, Rpt2, Rpt3, Rpt4, Rpt5, Rpt6, Ubc2, Ubi-p5E, Ubi-p63E, dpa, dup, eff, fzr, geminin, ida, lmgA, mr, rec, shtd, vih

These steps make up the pathway: Assembly of the pre-replicative complex
Reactome R-DME-68867; GO: pre-replicative complex assembly (GO:0036388)

Parent pathway: DNA Replication Pre-Initiation
Child pathways:
- CDC6 association with the ORC:origin complex
- Assembly of the ORC complex at the origin of replication

PMID: 9407030, 9335335, 9288745, 11801723, 9927482, 9829972, 11046155